Biotin metabolism - Ignicoccus pacificus
KEGG pathway ipc00780
Organism: Ignicoccus pacificus (Prokaryotes > Archaea > Thermoproteota > Ignicoccus)
Projected from a reference pathway through KEGG orthologs, so not all of it need apply to this organism.
Class: Metabolism > Metabolism of cofactors and vitamins

Reactions:
- 3-Ketoglutaryl-[acp] methyl ester => 3-Hydroxyglutaryl-[acp] methyl ester. 3-Ketoglutaryl-[acp] methyl ester + NADPH + H+ <=> 3-Hydroxyglutaryl-[acp] methyl ester + NADP+ (R10116, EC 1.1.1.100). Catalysed by 3-oxoacyl-[acyl-carrier protein] reductase: IPA_00355.
- 3-Ketopimeloyl-[acp] methyl ester => 3-Hydroxypimeloyl-[acp] methyl ester. 3-Ketopimeloyl-[acp] methyl ester + NADPH + H+ <=> 3-Hydroxypimeloyl-[acp] methyl ester + NADP+ (R10120, EC 1.1.1.100). Catalysed by 3-oxoacyl-[acyl-carrier protein] reductase: IPA_00355.
